# Coenzyme metabolism > thiamine pyrophosphate biosynthesis

Organism: Brassica rapa
Source: MapMan bin assignment (PLAZA 5.0)

Coenzyme metabolism > thiamine pyrophosphate biosynthesis > hydroxymethylpyrimidine diphosphate biosynthesis (3):
BraA05t20491Z, BraA08t33006Z, BraA09t39668Z

Coenzyme metabolism > thiamine pyrophosphate biosynthesis > thiazole biosynthesis (4):
BraA02t06074Z BraA03t10739Z BraA07t28607Z BraA10t43303Z

Coenzyme metabolism > thiamine pyrophosphate biosynthesis > thiamine diphosphokinase (2):
BraA08t35652Z, BraA10t42430Z

Identifier: 7.2
Parent bin: Coenzyme metabolism
Child terms with annotated genes: Coenzyme metabolism > thiamine pyrophosphate biosynthesis > hydroxymethylpyrimidine diphosphate biosynthesis (3); Coenzyme metabolism > thiamine pyrophosphate biosynthesis > thiazole biosynthesis (4); Coenzyme metabolism > thiamine pyrophosphate biosynthesis > thiamine diphosphokinase (2)
